Organism: Medicago truncatula
Source: MapMan bin assignment (PLAZA 5.0)

5'-nucleotidase (3):
Medtr5g082530, Medtr3g111870, Medtr1g022260

Ureidoglycolate amidohydrolase (1):
Medtr1g075320

Guanosine deaminase (5):
Medtr1g081450, Medtr4g124190, Medtr1g081420, Medtr2g045280, Medtr1g081550

NSH1-NSH2 nucleoside hydrolase heterodimer (3):
Medtr1g039400, Medtr7g104270, Medtr1g039410

Xanthine dehydrogenase (1):
Medtr2g098030

Urate oxidase (1):
Medtr1g048370

S-allantoin synthase (1):
Medtr8g010550

Allantoinase (1):
Medtr2g013060

Allantoate amidohydrolase (1):
Medtr2g035405

Ureidoglycine aminohydrolase (1):
Medtr4g099290

MapMan bin: Nucleotide metabolism > purines > catabolism
Identifier: 6.1.5
Parent bin: Nucleotide metabolism > purines
Child terms with annotated genes: Nucleotide metabolism > purines > catabolism > 5'-nucleotidase (3); Nucleotide metabolism > purines > catabolism > ureidoglycolate amidohydrolase (1); Nucleotide metabolism > purines > catabolism > guanosine deaminase (GSDA) (5); Nucleotide metabolism > purines > catabolism > NSH1-NSH2 nucleoside hydrolase heterodimer (3); Nucleotide metabolism > purines > catabolism > xanthine dehydrogenase (XDH) (1); Nucleotide metabolism > purines > catabolism > urate oxidase (UOX) (1); Nucleotide metabolism > purines > catabolism > S-allantoin synthase (TTL) (1); Nucleotide metabolism > purines > catabolism > allantoinase (1); Nucleotide metabolism > purines > catabolism > allantoate amidohydrolase (AAH) (1); Nucleotide metabolism > purines > catabolism > ureidoglycine aminohydrolase (1)
